Protein homeostasis > ubiquitin-proteasome system > ubiquitin-fold protein conjugation > Cullin-based ubiquitylation complexes > CUL4-DDB1 E3 ubiquitin ligase complexes > substrate adaptor activities > COP1-SPA substrate adaptor subcomplex
Eucalyptus grandis, MapMan bin assignment (PLAZA 5.0)

Identifier: 19.2.2.8.3.4.4
Parent bin: Protein homeostasis > ubiquitin-proteasome system > ubiquitin-fold protein conjugation > Cullin-based ubiquitylation complexes > CUL4-DDB1 E3 ubiquitin ligase complexes > substrate adaptor activities
Child terms with annotated genes: Protein homeostasis > ubiquitin-proteasome system > ubiquitin-fold protein conjugation > Cullin-based ubiquitylation complexes > CUL4-DDB1 E3 ubiquitin ligase complexes > substrate adaptor activities > COP1-SPA substrate adaptor subcomplex > component COP1 (1); Protein homeostasis > ubiquitin-proteasome system > ubiquitin-fold protein conjugation > Cullin-based ubiquitylation complexes > CUL4-DDB1 E3 ubiquitin ligase complexes > substrate adaptor activities > COP1-SPA substrate adaptor subcomplex > regulator component SPA (3)

Protein homeostasis > ubiquitin-proteasome system > ubiquitin-fold protein conjugation > Cullin-based ubiquitylation complexes > CUL4-DDB1 E3 ubiquitin ligase complexes > substrate adaptor activities > COP1-SPA substrate adaptor subcomplex > component COP1 (1):
LOC104424712

Protein homeostasis > ubiquitin-proteasome system > ubiquitin-fold protein conjugation > Cullin-based ubiquitylation complexes > CUL4-DDB1 E3 ubiquitin ligase complexes > substrate adaptor activities > COP1-SPA substrate adaptor subcomplex > regulator component SPA (3):
LOC104441680, LOC104443382, LOC104450129
